Cell Envelope Biosynthesis in Clostridium collagenovorans DSM 3089
Subsystem of EMBL GEMs Clostridium collagenovorans DSM 3089, a genome-scale metabolic model of Clostridium collagenovorans DSM 3089. It holds 102 reactions and 43 genes.
The model file names no subsystems; reactions are grouped by the subsystem or pathway that their identifiers have in BiGG, VMH, KEGG or MetaCyc, so a group may be only a fragment of its pathway.

reaction | equation | compartment | EC | gene rule | PMID
3-oxoacyl-[acyl-carrier-protein] reductase (n-C4:0) | Acetoacetyl-ACP + H+ + Nicotinamide adenine dinucleotide phosphate - reduced <-> (3R)-3-Hydroxyacyl-[acyl-carrier protein] + Nicotinamide adenine dinucleotide phosphate | cytosol | 1.1.1.100 | WP_072829110.1 or WP_072829894.1 or WP_072831991.1 | -
3-hydroxyacyl-[acyl-carrier-protein] dehydratase (n-C4:0) | (3R)-3-Hydroxyacyl-[acyl-carrier protein] -> But-2-enoyl-[acyl-carrier protein] + H2O | cytosol | 4.2.1.58 | WP_072831988.1 | -
Enoyl-[acyl-carrier-protein] reductase (NADH) (n-C4:0) | But-2-enoyl-[acyl-carrier protein] + H+ + Nicotinamide adenine dinucleotide - reduced -> Butyryl-ACP (n-C4:0ACP) + Nicotinamide adenine dinucleotide | cytosol | 2.3.1.- | WP_072831993.1 | -
3-oxoacyl-[acyl-carrier-protein] synthase (n-C6:0) | Butyryl-ACP (n-C4:0ACP) + H+ + Malonyl-[acyl-carrier protein] -> 3-Oxohexanoyl-[acyl-carrier protein] + Acyl carrier protein + CO2 | cytosol | 2.3.1.86 | WP_072831990.1 | -
3-oxoacyl-[acyl-carrier-protein] reductase (n-C6:0) | 3-Oxohexanoyl-[acyl-carrier protein] + H+ + Nicotinamide adenine dinucleotide phosphate - reduced <-> (R)-3-Hydroxyhexanoyl-[acyl-carrier protein] + Nicotinamide adenine dinucleotide phosphate | cytosol | 2.3.1.86 | WP_072829110.1 or WP_072829894.1 or WP_072831991.1 | -
3-hydroxyacyl-[acyl-carrier-protein] dehydratase (n-C6:0) | (R)-3-Hydroxyhexanoyl-[acyl-carrier protein] -> H2O + Trans-Hex-2-enoyl-[acyl-carrier protein] | cytosol | 4.2.1.59 | WP_072831988.1 | -
Enoyl-[acyl-carrier-protein] reductase (NADH) (n-C6:0) | H+ + Nicotinamide adenine dinucleotide - reduced + Trans-Hex-2-enoyl-[acyl-carrier protein] -> Hexanoyl-ACP (n-C6:0ACP) + Nicotinamide adenine dinucleotide | cytosol | 2.3.1.- | WP_072831993.1 | -
3-oxoacyl-[acyl-carrier-protein] synthase (n-C8:0) | H+ + Hexanoyl-ACP (n-C6:0ACP) + Malonyl-[acyl-carrier protein] -> 3-Oxooctanoyl-[acyl-carrier protein] + Acyl carrier protein + CO2 | cytosol | 2.3.1.86 | WP_072831990.1 | -
3-oxoacyl-[acyl-carrier-protein] reductase (n-C8:0) | 3-Oxooctanoyl-[acyl-carrier protein] + H+ + Nicotinamide adenine dinucleotide phosphate - reduced <-> (R)-3-Hydroxyoctanoyl-[acyl-carrier protein] + Nicotinamide adenine dinucleotide phosphate | cytosol | 2.3.1.86 | WP_072829110.1 or WP_072829894.1 or WP_072831991.1 | -
3-hydroxyacyl-[acyl-carrier-protein] dehydratase (n-C8:0) | (R)-3-Hydroxyoctanoyl-[acyl-carrier protein] -> H2O + Trans-Oct-2-enoyl-[acyl-carrier protein] | cytosol | 4.2.1.59 | WP_072831988.1 | -
Enoyl-[acyl-carrier-protein] reductase (NADH) (n-C8:0) | H+ + Nicotinamide adenine dinucleotide - reduced + Trans-Oct-2-enoyl-[acyl-carrier protein] -> Nicotinamide adenine dinucleotide + Octanoyl-ACP (n-C8:0ACP) | cytosol | 2.3.1.- | WP_072831993.1 | -
3-oxoacyl-[acyl-carrier-protein] synthase (n-C10:0) | H+ + Malonyl-[acyl-carrier protein] + Octanoyl-ACP (n-C8:0ACP) -> 3-Oxodecanoyl-[acyl-carrier protein] + Acyl carrier protein + CO2 | cytosol | 2.3.1.86 | WP_072831990.1 | -
3-oxoacyl-[acyl-carrier-protein] reductase (n-C10:0) | 3-Oxodecanoyl-[acyl-carrier protein] + H+ + Nicotinamide adenine dinucleotide phosphate - reduced <-> (R)-3-Hydroxydecanoyl-[acyl-carrier protein] + Nicotinamide adenine dinucleotide phosphate | cytosol | 2.3.1.86 | WP_072829110.1 or WP_072829894.1 or WP_072831991.1 | -
3-hydroxyacyl-[acyl-carrier-protein] dehydratase (n-C10:0) | (R)-3-Hydroxydecanoyl-[acyl-carrier protein] -> H2O + Trans-Dec-2-enoyl-[acyl-carrier protein] | cytosol | 4.2.1.59 | WP_072831988.1 | -
Enoyl-[acyl-carrier-protein] reductase (NADH) (n-C10:0) | H+ + Nicotinamide adenine dinucleotide - reduced + Trans-Dec-2-enoyl-[acyl-carrier protein] -> Decanoyl-ACP (n-C10:0ACP) + Nicotinamide adenine dinucleotide | cytosol | 2.3.1.- | WP_072831993.1 | -
3-oxoacyl-[acyl-carrier-protein] synthase (n-C12:0) | Decanoyl-ACP (n-C10:0ACP) + H+ + Malonyl-[acyl-carrier protein] -> 3-Oxododecanoyl-[acyl-carrier protein] + Acyl carrier protein + CO2 | cytosol | 2.3.1.86 | WP_072831990.1 | -
3-oxoacyl-[acyl-carrier-protein] reductase (n-C12:0) | 3-Oxododecanoyl-[acyl-carrier protein] + H+ + Nicotinamide adenine dinucleotide phosphate - reduced <-> (R)-3-Hydroxydodecanoyl-[acyl-carrier protein] + Nicotinamide adenine dinucleotide phosphate | cytosol | 2.3.1.86 | WP_072829110.1 or WP_072829894.1 or WP_072831991.1 | -
3-hydroxyacyl-[acyl-carrier-protein] dehydratase (n-C12:0) | (R)-3-Hydroxydodecanoyl-[acyl-carrier protein] -> H2O + Trans-Dodec-2-enoyl-[acyl-carrier protein] | cytosol | 4.2.1.59 | WP_072831988.1 | -
Enoyl-[acyl-carrier-protein] reductase (NADH) (n-C12:0) | H+ + Nicotinamide adenine dinucleotide - reduced + Trans-Dodec-2-enoyl-[acyl-carrier protein] -> Dodecanoyl-ACP (n-C12:0ACP) + Nicotinamide adenine dinucleotide | cytosol | 2.3.1.- | WP_072831993.1 | -
3-oxoacyl-[acyl-carrier-protein] synthase (n-C14:0) | Dodecanoyl-ACP (n-C12:0ACP) + H+ + Malonyl-[acyl-carrier protein] -> 3-Oxotetradecanoyl-[acyl-carrier protein] + Acyl carrier protein + CO2 | cytosol | 2.3.1.86 | WP_072831990.1 | -
3-oxoacyl-[acyl-carrier-protein] reductase (n-C14:0) | 3-Oxotetradecanoyl-[acyl-carrier protein] + H+ + Nicotinamide adenine dinucleotide phosphate - reduced <-> (R)-3-Hydroxytetradecanoyl-[acyl-carrier protein] + Nicotinamide adenine dinucleotide phosphate | cytosol | 2.3.1.86 | WP_072829110.1 or WP_072829894.1 or WP_072831991.1 | -
3-hydroxyacyl-[acyl-carrier-protein] dehydratase (n-C14:0) | (R)-3-Hydroxytetradecanoyl-[acyl-carrier protein] -> H2O + Trans-Tetradec-2-enoyl-[acyl-carrier protein] | cytosol | 4.2.1.59 | WP_072831988.1 | -
Enoyl-[acyl-carrier-protein] reductase (NADH) (n-C14:0) | H+ + Nicotinamide adenine dinucleotide - reduced + Trans-Tetradec-2-enoyl-[acyl-carrier protein] -> Myristoyl-ACP (n-C14:0ACP) + Nicotinamide adenine dinucleotide | cytosol | 2.3.1.- | WP_072831993.1 | -
3-oxoacyl-[acyl-carrier-protein] synthase (n-C16:0) | H+ + Malonyl-[acyl-carrier protein] + Myristoyl-ACP (n-C14:0ACP) -> 3-Oxohexadecanoyl-[acyl-carrier protein] + Acyl carrier protein + CO2 | cytosol | 2.3.1.86 | WP_072831990.1 | -
3-oxoacyl-[acyl-carrier-protein] reductase (n-C16:0) | 3-Oxohexadecanoyl-[acyl-carrier protein] + H+ + Nicotinamide adenine dinucleotide phosphate - reduced <-> R-3-hydroxypalmitoyl-[acyl-carrier protein] + Nicotinamide adenine dinucleotide phosphate | cytosol | 2.3.1.86 | WP_072829110.1 or WP_072829894.1 or WP_072831991.1 | -
3-hydroxyacyl-[acyl-carrier-protein] dehydratase (n-C16:0) | R-3-hydroxypalmitoyl-[acyl-carrier protein] -> H2O + Trans-Hexadec-2-enoyl-[acyl-carrier protein] | cytosol | 4.2.1.59 | WP_072831988.1 | -
Enoyl-[acyl-carrier-protein] reductase (NADH) (n-C16:0) | H+ + Nicotinamide adenine dinucleotide - reduced + Trans-Hexadec-2-enoyl-[acyl-carrier protein] -> Nicotinamide adenine dinucleotide + Palmitoyl-ACP (n-C16:0ACP) | cytosol | 1.3.1.9 | WP_072831993.1 | -
3-oxoacyl-[acyl-carrier-protein] synthase (n-C18:0) | H+ + Malonyl-[acyl-carrier protein] + Palmitoyl-ACP (n-C16:0ACP) -> 3-Oxooctadecanoyl-[acyl-carrier protein] + Acyl carrier protein + CO2 | cytosol | 2.3.1.41 | WP_072831990.1 | -
3-oxoacyl-[acyl-carrier-protein] reductase (n-C18:0) | 3-Oxooctadecanoyl-[acyl-carrier protein] + H+ + Nicotinamide adenine dinucleotide phosphate - reduced <-> (R)-3-Hydroxyoctadecanoyl-[acyl-carrier protein] + Nicotinamide adenine dinucleotide phosphate | cytosol | 1.1.1.100 | WP_072829110.1 or WP_072829894.1 or WP_072831991.1 | -
3-hydroxyacyl-[acyl-carrier-protein] dehydratase (n-C18:0) | (R)-3-Hydroxyoctadecanoyl-[acyl-carrier protein] -> H2O + Trans-octadec-2-enoyl-[acyl-carrier protein] | cytosol | 4.2.1.61 | WP_072831988.1 | -
Enoyl-[acyl-carrier-protein] reductase (NADH) (n-C18:0) | H+ + Nicotinamide adenine dinucleotide - reduced + Trans-octadec-2-enoyl-[acyl-carrier protein] -> Nicotinamide adenine dinucleotide + Octadecanoyl-ACP (n-C18:0ACP) | cytosol | 1.3.1.9 | WP_072831993.1 | -
Acyl-[acyl-carrier-protein] synthetase (n-C14:0) | Acyl carrier protein + ATP + Tetradecanoate (n-C14:0) -> AMP + Myristoyl-ACP (n-C14:0ACP) + Diphosphate | cytosol | 6.2.1.20 | - | -
Acyl-[acyl-carrier-protein] synthetase  (n-C16:0) | Acyl carrier protein + ATP + Hexadecanoate (n-C16:0) -> AMP + Palmitoyl-ACP (n-C16:0ACP) + Diphosphate | cytosol | 6.2.1.20 | - | -
Acyl-[acyl-carrier-protein] synthetase  (n-C16:1) | Acyl carrier protein + ATP + Hexadecenoate (n-C16:1) -> AMP + Cis-hexadec-9-enoyl-[acyl-carrier protein] (n-C16:1) + Diphosphate | cytosol | - | - | -
3-oxoacyl-[acyl-carrier-protein] synthase (n-C18:1) | H+ + Cis-hexadec-9-enoyl-[acyl-carrier protein] (n-C16:1) + Malonyl-[acyl-carrier protein] -> 3-oxo-cis-vacc-11-enoyl-[acyl-carrier protein] + Acyl carrier protein + CO2 | cytosol | 2.3.1.179 | WP_072831990.1 | -
3-oxoacyl-[acyl-carrier-protein] reductase (n-C18:1) | 3-oxo-cis-vacc-11-enoyl-[acyl-carrier protein] + H+ + Nicotinamide adenine dinucleotide phosphate - reduced -> (R)-3-hydroxy-cis-vacc-11-enoyl-[acyl-carrier protein] + Nicotinamide adenine dinucleotide phosphate | cytosol | 1.1.1.100 | WP_072829110.1 or WP_072829894.1 or WP_072831991.1 | -
3-hydroxyacyl-[acyl-carrier-protein] dehydratase (n-C18:1) | (R)-3-hydroxy-cis-vacc-11-enoyl-[acyl-carrier protein] -> H2O + Trans-3-cis-11-vacceoyl-[acyl-carrier protein] | cytosol | 4.2.1.61 | WP_072831988.1 | -
Enoyl-[acyl-carrier-protein] reductase (NADH) (n-C18:1) | H+ + Nicotinamide adenine dinucleotide - reduced + Trans-3-cis-11-vacceoyl-[acyl-carrier protein] -> Nicotinamide adenine dinucleotide + Cis-octadec-11-enoyl-[acyl-carrier protein] (n-C18:1) | cytosol | 1.3.1.9 | WP_072831993.1 | -
Acyl-[acyl-carrier-protein] synthetase  (n-C18:1) | Acyl carrier protein + ATP + Octadecenoate (n-C18:1) -> AMP + Cis-octadec-11-enoyl-[acyl-carrier protein] (n-C18:1) + Diphosphate | cytosol | - | - | -
Acyl-[acyl-carrier-protein] synthetase  (n-C18:0) | Acyl carrier protein + ATP + Octadecanoate (n-C18:0) -> AMP + Octadecanoyl-ACP (n-C18:0ACP) + Diphosphate | cytosol | 6.2.1.20 | - | -
Acyl-[acyl-carrier-protein] synthetase  (n-C12:0) | Acyl carrier protein + ATP + Dodecanoate (n-C12:0) -> AMP + Dodecanoyl-ACP (n-C12:0ACP) + Diphosphate | cytosol | 6.2.1. | - | -
Trans-2-decenoyl-ACP isomerase | Trans-Dec-2-enoyl-[acyl-carrier protein] <-> Cis-dec-3-enoyl-[acyl-carrier protein] (n-C10:1) | cytosol | - | - | -
3-oxoacyl-[acyl-carrier-protein] synthase (n-C12:1) | Cis-dec-3-enoyl-[acyl-carrier protein] (n-C10:1) + H+ + Malonyl-[acyl-carrier protein] -> 3-oxo-cis-dodec-5-enoyl-[acyl-carrier protein] + Acyl carrier protein + CO2 | cytosol | 2.3.1.41 | WP_072831990.1 | -
3-oxoacyl-[acyl-carrier-protein] reductase (n-C12:1) | 3-oxo-cis-dodec-5-enoyl-[acyl-carrier protein] + H+ + Nicotinamide adenine dinucleotide phosphate - reduced -> (R)-3-hydroxy-cis-dodec-5-enoyl-[acyl-carrier protein] + Nicotinamide adenine dinucleotide phosphate | cytosol | 1.1.1.100 | WP_072829110.1 or WP_072829894.1 or WP_072831991.1 | -
3-hydroxyacyl-[acyl-carrier-protein] dehydratase (n-C12:1) | (R)-3-hydroxy-cis-dodec-5-enoyl-[acyl-carrier protein] -> H2O + Trans-3-cis-5-dodecenoyl-[acyl-carrier protein] | cytosol | 4.2.1.61 | WP_072831988.1 | -
Enoyl-[acyl-carrier-protein] reductase (NADH) (n-C12:1) | H+ + Nicotinamide adenine dinucleotide - reduced + Trans-3-cis-5-dodecenoyl-[acyl-carrier protein] -> Cis-dodec-5-enoyl-[acyl-carrier protein] (n-C12:1) + Nicotinamide adenine dinucleotide | cytosol | 1.3.1.9 | WP_072831993.1 | -
3-oxoacyl-[acyl-carrier-protein] synthase (n-C14:1) | Cis-dodec-5-enoyl-[acyl-carrier protein] (n-C12:1) + H+ + Malonyl-[acyl-carrier protein] -> 3-oxo-cis-myristol-7-eoyl-[acyl-carrier protein] + Acyl carrier protein + CO2 | cytosol | 2.3.1.41 | WP_072831990.1 | -
3-oxoacyl-[acyl-carrier-protein] reductase (n-C14:1) | 3-oxo-cis-myristol-7-eoyl-[acyl-carrier protein] + H+ + Nicotinamide adenine dinucleotide phosphate - reduced -> (R)-3-hydroxy-cis-myristol-7-eoyl-[acyl-carrier protein] + Nicotinamide adenine dinucleotide phosphate | cytosol | 1.1.1.100 | WP_072829110.1 or WP_072829894.1 or WP_072831991.1 | -
3-hydroxyacyl-[acyl-carrier-protein] dehydratase (n-C14:1) | (R)-3-hydroxy-cis-myristol-7-eoyl-[acyl-carrier protein] -> H2O + Trans-3-cis-7-myristoleoyl-[acyl-carrier protein] | cytosol | 4.2.1.61 | WP_072831988.1 | -
Enoyl-[acyl-carrier-protein] reductase (NADH) (n-C14:1) | H+ + Nicotinamide adenine dinucleotide - reduced + Trans-3-cis-7-myristoleoyl-[acyl-carrier protein] -> Nicotinamide adenine dinucleotide + Cis-tetradec-7-enoyl-[acyl-carrier protein] (n-C14:1) | cytosol | 1.3.1.9 | WP_072831993.1 | -
3-oxoacyl-[acyl-carrier-protein] synthase (n-C16:1) | H+ + Malonyl-[acyl-carrier protein] + Cis-tetradec-7-enoyl-[acyl-carrier protein] (n-C14:1) -> 3-oxo-cis-palm-9-eoyl-[acyl-carrier protein] + Acyl carrier protein + CO2 | cytosol | 2.3.1.41 | WP_072831990.1 | -
3-oxoacyl-[acyl-carrier-protein] reductase (n-C16:1) | 3-oxo-cis-palm-9-eoyl-[acyl-carrier protein] + H+ + Nicotinamide adenine dinucleotide phosphate - reduced -> (R)-3-hydroxy-cis-palm-9-eoyl-[acyl-carrier protein] + Nicotinamide adenine dinucleotide phosphate | cytosol | 1.1.1.100 | WP_072829110.1 or WP_072829894.1 or WP_072831991.1 | -
3-hydroxyacyl-[acyl-carrier-protein] dehydratase (n-C16:1) | (R)-3-hydroxy-cis-palm-9-eoyl-[acyl-carrier protein] -> H2O + Trans-3-cis-9-palmitoleoyl-[acyl-carrier protein] | cytosol | 4.2.1.61 | WP_072831988.1 | -
Enoyl-[acyl-carrier-protein] reductase (NADH) (n-C16:1) | H+ + Nicotinamide adenine dinucleotide - reduced + Trans-3-cis-9-palmitoleoyl-[acyl-carrier protein] -> Cis-hexadec-9-enoyl-[acyl-carrier protein] (n-C16:1) + Nicotinamide adenine dinucleotide | cytosol | 1.3.1.9 | WP_072831993.1 | -
D-alanine-D-alanine ligase (reversible) | 2 D-Alanine + ATP <-> ADP + D-Alanyl-D-alanine + H+ + Phosphate | cytosol | 6.3.2.4 | WP_072829530.1 or WP_072831429.1 | -
UDP-N-acetylmuramoyl-L-alanyl-D-glutamyl-meso-2,6-diaminopimeloyl-D-alanyl-D-alanine synthetase | D-Alanyl-D-alanine + ATP + UDP-N-acetylmuramoyl-L-alanyl-D-gamma-glutamyl-meso-2,6-diaminopimelate -> ADP + H+ + Phosphate + UDP-N-acetylmuramoyl-L-alanyl-D-glutamyl-meso-2,6-diaminopimeloyl-D-alanyl-D-alanine | cytosol | 6.3.2.10 | WP_072829524.1 | -
Phospho-N-acetylmuramoyl-pentapeptide-transferase (meso-2,6-diaminopimelate) | Undecaprenyl phosphate + UDP-N-acetylmuramoyl-L-alanyl-D-glutamyl-meso-2,6-diaminopimeloyl-D-alanyl-D-alanine -> Undecaprenyl-diphospho-N-acetylmuramoyl-L-alanyl-D-glutamyl-meso-2,6-diaminopimeloyl-D-alanyl-D-alanine + UMP | cytosol | 2.7.8.13 | WP_072829526.1 | -
UDP-N-acetylglucosamine-N-acetylmuramyl-(pentapeptide)pyrophosphoryl-undecaprenol N-acetylglucosamine transferase | UDP-N-acetyl-D-glucosamine + Undecaprenyl-diphospho-N-acetylmuramoyl-L-alanyl-D-glutamyl-meso-2,6-diaminopimeloyl-D-alanyl-D-alanine -> H+ + Undecaprenyl-diphospho-N-acetylmuramoyl-(N-acetylglucosamine)-L-ala-D-glu-meso-2,6-diaminopimeloyl-D-ala-D-ala + UDP | cytosol | 2.4.1.227 | WP_072829495.1 or WP_084666261.1 | -
PBP substrate translocator | Undecaprenyl-diphospho-N-acetylmuramoyl-(N-acetylglucosamine)-L-ala-D-glu-meso-2,6-diaminopimeloyl-D-ala-D-ala [cytosol] <-> Undecaprenyl-diphospho-N-acetylmuramoyl-(N-acetylglucosamine)-L-ala-D-glu-meso-2,6-diaminopimeloyl-D-ala-D-ala [extracellular space] | several | - | WP_072829532.1 | -
Murein polymerizing transglycosylase 2 (three linked units) | Two linked disacharide pentapeptide murein units (uncrosslinked, middle of chain) + Undecaprenyl-diphospho-N-acetylmuramoyl-(N-acetylglucosamine)-L-ala-D-glu-meso-2,6-diaminopimeloyl-D-ala-D-ala -> H+ + Three linked disacharide pentapeptide murein units (uncrosslinked, middle of chain) + Undecaprenyl diphosphate | extracellular space | - | WP_072832673.1 | -
Murein crosslinking transpeptidase 1A:(A2pm->D-ala) (periplasm) | Three linked disacharide pentapeptide murein units (uncrosslinked, middle of chain) -> 2 D-Alanine + Three disacharide linked murein units (pentapeptide crosslinked tetrapeptide (A2pm->D-ala) tetrapeptide corsslinked tetrapeptide (A2pm->D-ala)) (middle of chain) | extracellular space | - | WP_072832278.1 or WP_072832673.1 | -
Murein D,D-carboxypeptidase (murein5px4px4p) (periplasm) | H2O + Three disacharide linked murein units (pentapeptide crosslinked tetrapeptide (A2pm->D-ala) tetrapeptide corsslinked tetrapeptide (A2pm->D-ala)) (middle of chain) -> D-Alanine + Three disacharide linked murein units (tetrapeptide crosslinked tetrapeptide (A2pm->D-ala) & tetrapeptide corsslinked tetrapeptide (A2pm->D-ala)) (middle of chain) | extracellular space | 3.4.16.4 | WP_072829626.1 or WP_072829636.1 | -
Undecaprenyl-diphosphatase (periplasm) | H2O + Undecaprenyl diphosphate -> H+ + Phosphate + Undecaprenyl phosphate | extracellular space | - | WP_072831886.1 | -
Murein polymerizing transglycosylase | 2 Undecaprenyl-diphospho-N-acetylmuramoyl-(N-acetylglucosamine)-L-ala-D-glu-meso-2,6-diaminopimeloyl-D-ala-D-ala -> 2 H+ + Two linked disacharide pentapeptide murein units (uncrosslinked, middle of chain) + 2 Undecaprenyl diphosphate | extracellular space | - | WP_072832673.1 | -
Murein crosslinking transpeptidase 1A:(A2pm->D-ala) (periplasm) | Two linked disacharide pentapeptide murein units (uncrosslinked, middle of chain) -> D-Alanine + Two disacharide linked murein units, pentapeptide crosslinked tetrapeptide (A2pm->D-ala) (middle of chain) | extracellular space | - | WP_072832278.1 or WP_072832673.1 | -
Murein D,D-carboxypeptidase (murein5px4p) (periplasm) | H2O + Two disacharide linked murein units, pentapeptide crosslinked tetrapeptide (A2pm->D-ala) (middle of chain) -> D-Alanine + Two disacharide linked murein units, tetrapeptide corsslinked tetrapeptide (A2pm->D-ala) (middle of chain) | extracellular space | 3.4.16.4 | WP_072829626.1 or WP_072829636.1 | -
Murein crosslinking transpeptidase 1B:(A2pm->A2pm) (periplasm) | Two linked disacharide pentapeptide murein units (uncrosslinked, middle of chain) -> D-Alanyl-D-alanine + Two disacharide linked murein units, pentapeptide corsslinked tripeptide (A2pm->A2pm) (middle of chain) | extracellular space | - | WP_072832673.1 | -
Murein D,D-carboxypeptidase (murein5p5p) (periplasm) | H2O + Two linked disacharide pentapeptide murein units (uncrosslinked, middle of chain) -> D-Alanine + Two linked disacharide pentapeptide and tetrapeptide murein units (uncrosslinked, middle of chain) | extracellular space | 3.4.16.4 | WP_072829626.1 or WP_072829636.1 | -
Murein D,D-carboxypeptidase (murein5p4p) (periplasm) | H2O + Two linked disacharide pentapeptide and tetrapeptide murein units (uncrosslinked, middle of chain) -> D-Alanine + Two linked disacharide tetrapeptide murein units (uncrosslinked, middle of chain) | extracellular space | 3.4.16.4 | WP_072829626.1 or WP_072829636.1 | -
Ethanolamine ammonia-lyase | Ethanolamine -> Acetaldehyde + Ammonium | cytosol | 4.3.1.7 | WP_072829743.1 and WP_072829745.1 | -
Fatty-acid-CoA ligase (hexadecenoate transport via vectoral Co-A coupling) | ATP [cytosol] + Coenzyme A [cytosol] + H+ [periplasm] + Hexadecenoate (n-C16:1) [periplasm] -> AMP [cytosol] + H+ [cytosol] + Hexadecenoyl-CoA (n-C16:1CoA) [cytosol] + Diphosphate [cytosol] | several | - | - | -
Fatty-acid-CoA thioesterase (hexadecenoate) | H2O + Hexadecenoyl-CoA (n-C16:1CoA) -> Coenzyme A + H+ + Hexadecenoate (n-C16:1) | cytosol | - | - | -
Fatty-acid-CoA ligase (octadecenoate transport via vectoral Co-A coupling) | ATP [cytosol] + Coenzyme A [cytosol] + H+ [periplasm] + Octadecenoate (n-C18:1) [periplasm] -> AMP [cytosol] + H+ [cytosol] + Octadecenoyl-CoA (n-C18:1CoA) [cytosol] + Diphosphate [cytosol] | several | - | - | -
Fatty-acid-CoA thioesterase (octadecenoate) | H2O + Octadecenoyl-CoA (n-C18:1CoA) -> Coenzyme A + H+ + Octadecenoate (n-C18:1) | cytosol | - | - | -
Glucosamine-1-phosphate N-acetyltransferase | Acetyl-CoA + D-Glucosamine 1-phosphate -> N-Acetyl-D-glucosamine 1-phosphate + Coenzyme A + H+ | cytosol | 2.3.1.157 | WP_072829778.1 or WP_072830513.1 or WP_072832555.1 or WP_072832792.1 | -
UDP-N-acetylglucosamine diphosphorylase | N-Acetyl-D-glucosamine 1-phosphate + H+ + UTP -> Diphosphate + UDP-N-acetyl-D-glucosamine | cytosol | 2.7.7.23 | WP_072829778.1 or WP_072830513.1 or WP_072831013.1 or WP_072832555.1 or WP_072832792.1 | -
UDP-N-acetylglucosamine 1-carboxyvinyltransferase | Phosphoenolpyruvate + UDP-N-acetyl-D-glucosamine -> Phosphate + UDP-N-acetyl-3-O-(1-carboxyvinyl)-D-glucosamine | cytosol | 2.5.1.7 | WP_072831404.1 or WP_072831968.1 | -
UDP-N-acetylenolpyruvoylglucosamine reductase | H+ + Nicotinamide adenine dinucleotide phosphate - reduced + UDP-N-acetyl-3-O-(1-carboxyvinyl)-D-glucosamine -> Nicotinamide adenine dinucleotide phosphate + UDP-N-acetylmuramate | cytosol | 1.3.1.98 | WP_072831832.1 | -
UDP-N-acetylmuramoyl-L-alanine synthetase | L-Alanine + ATP + UDP-N-acetylmuramate -> ADP + H+ + Phosphate + UDP-N-acetylmuramoyl-L-alanine | cytosol | 6.3.2.8 | WP_072832558.1 | -
UDP-N-acetylmuramoyl-L-alanyl-D-glutamate synthetase | ATP + D-Glutamate + UDP-N-acetylmuramoyl-L-alanine -> ADP + H+ + Phosphate + UDP-N-acetylmuramoyl-L-alanyl-D-glutamate | cytosol | 6.3.2.9 | WP_072832880.1 | -
UDP-N-acetylmuramoyl-L-alanyl-D-glutamyl-meso-2,6-diaminopimelate synthetase | Meso-2,6-Diaminoheptanedioate + ATP + UDP-N-acetylmuramoyl-L-alanyl-D-glutamate -> ADP + H+ + Phosphate + UDP-N-acetylmuramoyl-L-alanyl-D-gamma-glutamyl-meso-2,6-diaminopimelate | cytosol | 6.3.2.13 | WP_072830089.1 or WP_072831570.1 | -
Alpha-D-glucose cytidylyltransferase | CTP + D-Glucose 1-phosphate + H+ <-> Diphosphate + CDP-glucose | cytosol | 2.7.7.33 | - | -
CDP glucose 4 6 dehydratase | CDP-glucose -> H2O + CDP-4-dehydro-6-deoxy-D-glucose | cytosol | 4.2.1.45 | - | -
CDP 4 dehydro 6 deoxyglucose reductase | H+ + Nicotinamide adenine dinucleotide - reduced + CDP-4-dehydro-6-deoxy-D-glucose -> H2O + Nicotinamide adenine dinucleotide + CDP-4-dehydro-3-6-dideoxy-D-glucose | cytosol | - | - | -
CDP abequose synthase | H+ + Nicotinamide adenine dinucleotide - reduced + CDP-4-dehydro-3-6-dideoxy-D-glucose -> Nicotinamide adenine dinucleotide + CDP-abequose | cytosol | - | - | -
Abequosyl transferase | CDP-abequose + Undecaprenyl diphosphate galactose-rhamnose-mannose -> CDP + H+ + Undecaprenyl diphosphate galactose-rhamnose-mannose-abequose | cytosol | - | - | -
O-antigen Acetyl-Transferase | Acetyl-CoA + Undecaprenyl diphosphate galactose-rhamnose-mannose-abequose -> Coenzyme A + Undecaprenyl diphosphate galactose-rhamnose-mannose-abequose-acetyl | cytosol | - | - | -
Glucose-1-phosphate thymidylyltransferase | DTTP + D-Glucose 1-phosphate + H+ -> DTDPglucose + Diphosphate | cytosol | 2.7.7.24 | WP_072832615.1 or WP_072832885.1 | -
DTDPglucose 4,6-dehydratase | DTDPglucose -> DTDP-4-dehydro-6-deoxy-D-glucose + H2O | cytosol | 4.2.1.46 | - | -
DTDP-4-dehydrorhamnose 3,5-epimerase | DTDP-4-dehydro-6-deoxy-D-glucose -> DTDP-4-dehydro-6-deoxy-L-mannose | cytosol | 5.1.3.13 | WP_072832886.1 | -
DTDP-4-dehydrorhamnose reductase | DTDP-4-dehydro-6-deoxy-L-mannose + H+ + Nicotinamide adenine dinucleotide phosphate - reduced -> DTDP-L-rhamnose + Nicotinamide adenine dinucleotide phosphate | cytosol | 1.1.1.133 | WP_072832793.1 | -
Rhamnosyl transferase | DTDP-L-rhamnose + Undecaprenyl diphosphate galactose -> DTDP + H+ + Undecaprenyl diphosphate galactose-rhamnose | cytosol | - | - | -
Mannosyl transferase | GDP-D-mannose + Undecaprenyl diphosphate galactose-rhamnose -> GDP + H+ + Undecaprenyl diphosphate galactose-rhamnose-mannose | cytosol | - | - | -
UTP-glucose-1-phosphate uridylyltransferase (irreversible) | D-Glucose 1-phosphate + H+ + UTP -> Diphosphate + UDPglucose | cytosol | 2.7.7.9 | WP_072832681.1 or WP_072832798.1 | -
Glutamine-fructose-6-phosphate transaminase | D-Fructose 6-phosphate + L-Glutamine -> D-Glucosamine 6-phosphate + L-Glutamate | cytosol | 2.6.1.16 | WP_072831757.1 | -
Phosphoglucosamine mutase | D-Glucosamine 1-phosphate <-> D-Glucosamine 6-phosphate | cytosol | 5.4.2.10 | WP_072831756.1 | -
Glutamate racemase | D-Glutamate <-> L-Glutamate | cytosol | 5.1.1.3 | WP_072832572.1 | -
Murein D,D-carboxypeptidase (murein5p3p) (periplasm) | H2O + Two linked disacharide pentapeptide and tripeptide murein units (uncrosslinked, middle of chain) -> D-Alanine + Two linked disacharide tetrapeptide and tripeptide murein units (uncrosslinked, middle of chain) | extracellular space | 3.4.16.4 | WP_072829626.1 or WP_072829636.1 | -
Undecaprenyl-diphosphatase | H2O + Undecaprenyl diphosphate -> H+ + Phosphate + Undecaprenyl phosphate | cytosol | - | WP_072829193.1 or WP_072831886.1 | -
Undecaprenol-phosphate galactosephosphotransferase | 2 H+ + Undecaprenyl phosphate + UDPgalactose -> UMP + Undecaprenyl diphosphate galactose | cytosol | - | - | -
GDP-mannose phyrophosphatase | GDP-D-mannose + H2O -> GMP + 2 H+ + D-Mannose 1-phosphate | cytosol | 3.6.1.21 | - | -
Mannose-1-phosphate guanylyltransferase (GDP) | GDP + H+ + D-Mannose 1-phosphate -> GDP-D-mannose + Phosphate | cytosol | 2.7.7.22 | WP_072831457.1 | -